A KEGG organism pathway
Organism: Micromonospora robiginosa (Prokaryotes > Bacteria > Actinomycetota > Micromonospora)
The steps and any description are KEGG's general ones. This genome's genes are matched to them by orthology.

Interactions and regulation (reference wiring, genes placed by orthology):
  Key: -> activation, -| inhibition, => induced expression, =| repressed expression, --- binding, -+- dissociation, ..> indirect effect, -/- lost interaction, ... state change.
  Vancomycin is linked to H1D33_06070 [vanSAc] (relation type not given)
  H1D33_06070 [vanSAc] -> H1D33_06065 [vanRAc] (phosphorylation)
  H1D33_06065 [vanRAc] => H1D33_22580 [vanX]

Genes:
  H1D33_06070: HAMP domain-containing sensor histidine kinase [K18351; EC 2.7.13.3]
  H1D33_06065: response regulator transcription factor [K18352]
  H1D33_22580: M15 family metallopeptidase [K08641; EC 3.4.13.22]
  H1D33_06870: D-alanine--D-alanine ligase [K01921; EC 6.3.2.4]
  H1D33_13500: D-alanine--D-alanine ligase family protein [K01921; EC 6.3.2.4]
  alr (H1D33_02640): alanine racemase [K01775; EC 5.1.1.1]
  murF (H1D33_27980): UDP-N-acetylmuramoyl-tripeptide--D-alanyl-D-alanine ligase [K01929; EC 6.3.2.10]
  mraY (H1D33_27975): phospho-N-acetylmuramoyl-pentapeptide-transferase [K01000; EC 2.7.8.13]
  murG (H1D33_27965): undecaprenyldiphospho-muramoylpentapeptide beta-N-acetylglucosaminyltransferase [K02563; EC 2.4.1.227]
  H1D33_19255: endonuclease/exonuclease/phosphatase family protein [K18353]

The pathway described above: Vancomycin resistance - Micromonospora robiginosa
KEGG pathway mfeu01502
Class: Human Diseases > Drug resistance: antimicrobial
